Pathway: Teichoic acid biosynthesis - Bacillus methanolicus
KEGG pathway bmet00552
Organism: Bacillus methanolicus (Prokaryotes > Bacteria > Bacilli > Bacillus)
Genes are placed on KEGG's reference pathway by orthology. The organism may not use every step.
Class: Metabolism > Glycan biosynthesis and metabolism

Teichoic acids (TAs) are a class of cell surface glycopolymers found in the cell wall of Gram-positive bacteria. They are anionic polymers consisting of glycerol phosphate (GroP) or ribitol phosphate (RboP) repeat units linked by phosphodiester bonds. There are two types of teichoic acids: wall teichoic acid (WTA), which is attached to peptidoglycan by a disaccharide linkage unit, and lipoteichoic acid (LTA), which is attached to the plasma membrane by the Glc-DAG anchor. The repat units of both WTA and LTA may further be modified by glycosyl residues and/or D-alanine esters, generating structural variations.

Reactions
* di-trans,poly-cis-Undecaprenyl diphosphate => di-trans,poly-cis-Undecaprenyl phosphate. di-trans,poly-cis-Undecaprenyl diphosphate + H2O <=> di-trans,poly-cis-Undecaprenyl phosphate + Orthophosphate (R05627, EC 3.6.1.27). Catalysed by undecaprenyl-diphosphatase: uppP4 (BMMGA3_09955), uppP (BMMGA3_01815); undecaprenyl-diphosphatase: BMMGA3_16685.
* UDP-N-acetyl-D-glucosamine + di-trans,poly-cis-Undecaprenyl phosphate => N-Acetyl-alpha-D-glucosaminyl-diphospho-ditrans,octacis-undecaprenol. UDP-N-acetyl-D-glucosamine + di-trans,poly-cis-Undecaprenyl phosphate <=> N-Acetyl-alpha-D-glucosaminyl-diphospho-ditrans,octacis-undecaprenol + UMP (R12859, EC 2.7.8.33). Catalysed by UDP-GlcNAc:undecaprenyl-phosphate/decaprenyl-phosphate GlcNAc-1-phosphate transferase: tagO (BMMGA3_15135).
* UDP-D-glucose + 1,2-Diacyl-sn-glycerol => beta-Glc-DAG. UDP-D-glucose + 1,2-Diacyl-sn-glycerol <=> UDP + beta-Glc-DAG (R12898, EC 2.4.1.315). Catalysed by processive 1,2-diacylglycerol beta-glucosyltransferase: BMMGA3_13970, ugtP (BMMGA3_10315), BMMGA3_02355, BMMGA3_16560, BMMGA3_09555.
* UDP-D-glucose + beta-Glc-DAG => Glc2-DAG. UDP-D-glucose + beta-Glc-DAG <=> UDP + Glc2-DAG (R12899, EC 2.4.1.315). Catalysed by processive 1,2-diacylglycerol beta-glucosyltransferase: BMMGA3_13970, ugtP, BMMGA3_02355, BMMGA3_16560, BMMGA3_09555.
* Phosphatidylglycerol + Glc2-DAG => GroP-Glc2DAG. Phosphatidylglycerol + Glc2-DAG <=> 1,2-Diacyl-sn-glycerol + GroP-Glc2DAG (R12900, EC 2.7.8.20). Catalysed by lipoteichoic acid synthase: ltaS2 (BMMGA3_03875), yqgS (BMMGA3_11665).
* Phosphatidylglycerol + GroP-Glc2DAG => Polyglycerolphosphate lipoteichoic acid. n Phosphatidylglycerol + GroP-Glc2DAG <=> n 1,2-Diacyl-sn-glycerol + Polyglycerolphosphate lipoteichoic acid (R12901). Catalysed by lipoteichoic acid synthase: ltaS2, yqgS.
* Phosphatidylglycerol + GroP-Gal-Glc-DAG => Polyglycerolphosphate lipoteichoic acid. n Phosphatidylglycerol + GroP-Gal-Glc-DAG <=> n 1,2-Diacyl-sn-glycerol + Polyglycerolphosphate lipoteichoic acid (R12813). Catalysed by lipoteichoic acid synthase: ltaS2, yqgS.

Other genes on the map
* BMMGA3_10065: hypothetical protein [K01005; EC 2.7.8.-]
* BMMGA3_15055: cell envelope-related transcriptional attenuator [K01005; EC 2.7.8.-]
* lytR (BMMGA3_15565): Transcriptional regulator LytR [K01005; EC 2.7.8.-]
* BMMGA3_04235: cell envelope-related transcriptional attenuator [K01005; EC 2.7.8.-]
